Path2Models BMID000000142656: Propanoate metabolism
Organism: Advenella kashmirensis (strain DSM 17095 / LMG 22695 / WT001)
21 reactions and 26 genes.
The model assigns no subsystems; reactions are grouped by the KEGG pathway of their KEGG reaction, so a group may be only a fragment of its pathway. Arrows are two-way because the pipeline did not curate directions.

- CoA + acetoacetyl-CoA(4-) <=> 2 acetyl-CoA(4-) in the intracellular. Acetyl-CoA:acetyl-CoA C-acetyltransferase (EC 2.3.1.16, 2.3.1.9), encoded by TKWG_02155 or TKWG_10030 or TKWG_12160 or TKWG_13005 or TKWG_17440. KEGG R00238.
- CoA + 3-oxopropanoate + NAD(+) <=> NADH(2-) + CO(2) + acetyl-CoA(4-) in the intracellular. 3-Oxopropanoate:NAD+ oxidoreductase (decarboxylating, CoA-acetylating) (EC 1.2.1.-, 1.2.1.18, 1.2.1.27), encoded by TKWG_07480 or TKWG_23095. KEGG R00705.
- CO(2) + acetyl-CoA(4-) + NADPH <=> CoA + 3-oxopropanoate + NADP(+) in the intracellular. 3-Oxopropanoate:NADP+ oxidoreductase (decarboxylating, CoA-acetylating) (EC 1.2.1.-, 1.2.1.18), encoded by TKWG_07480 or TKWG_23095. KEGG R00706.
- 3-oxopropanoate + L-alanine zwitterion <=> beta-alanine zwitterion + pyruvate in the intracellular. L-Alanine:3-oxopropanoate aminotransferase (EC 2.6.1.18), encoded by TKWG_14370. KEGG R00907.
- 3-oxopropanoate + L-glutamate <=> beta-alanine zwitterion + 2-oxoglutarate in the intracellular. beta-alanine:2-oxoglutarate aminotransferase (EC 2.6.1.19, 2.6.1.55), encoded by TKWG_14370. KEGG R00908.
- H(+) + malonyl-CoA(5-) + NADPH <=> CoA + 3-oxopropanoate + NADP(+) in the intracellular. 3-oxopropanoate:NADP+ oxidoreductase (CoA-malonylating) (EC 1.2.1.-, 1.2.1.18, 1.2.1.75), encoded by TKWG_07480 or TKWG_23095. KEGG R00740.
- acetate + propionyl-CoA(4-) <=> acetyl-CoA(4-) + propionate in the intracellular. Acetyl-CoA:propanoate CoA-transferase (EC 2.8.3.1), encoded by TKWG_20030. KEGG R00928.
- H(+) + malonyl-CoA(5-) + ADP + phosphate <=> acetyl-CoA(4-) + ATP + bicarbonate in the intracellular. Acetyl-CoA:carbon-dioxide ligase (ADP-forming) (EC 6.4.1.2), encoded by TKWG_06285 or TKWG_07625 or TKWG_09720 or TKWG_17005. KEGG R00742.
- H(+) + ATP + propionate <=> diphosphate(3-) + propanoyl-AMP(1-) in the intracellular. ATP:propanoate adenylyltransferase (EC 2.8.3.1, 6.2.1.1, 6.2.1.17), encoded by TKWG_09265 or TKWG_10060 or TKWG_15850. KEGG R01354.
- H(+) + AMP + propionyl-CoA(4-) <=> CoA + propanoyl-AMP(1-) in the intracellular. Propionyladenylate:CoA propionyltransferase (EC 6.2.1.1, 6.2.1.17), encoded by TKWG_09265 or TKWG_10060 or TKWG_15850. KEGG R00926.
- (S)-lactate + propionyl-CoA(4-) <=> lactoyl-CoA(4-) + propionate in the intracellular. lactoyl-CoA:propanoate CoA-transferase (EC 2.8.3.1), encoded by TKWG_20030. KEGG R01449.
- CoA + NAD(+) + (S)-methylmalonate semialdehyde <=> NADH(2-) + CO(2) + propionyl-CoA(4-) in the intracellular. (S)-Methylmalonate semialdehyde:NAD+ oxidoreductase (CoA-propanoylating) (EC 1.2.1.27), encoded by TKWG_07480 or TKWG_23095. KEGG R00935.
- H(+) + NADH(2-) + (R)-methylmalonyl-CoA(5-) <=> CoA + NAD(+) + (S)-methylmalonate semialdehyde in the intracellular. 3-Oxopropanoate:NAD+ oxidoreductase (decarboxylating, CoA-acetylating) (EC 1.2.1.18), encoded by TKWG_07480 or TKWG_23095. KEGG R03381.
- H(+) + NADH(2-) + 2-oxobutanoate <=> 2-hydroxybutyrate + NAD(+) in the intracellular. 2-Hydroxybutyrate:NAD+ oxidoreductase (EC 1.1.1.27), encoded by TKWG_06665. KEGG R01000.
- CoA + propanoyl phosphate <=> propionyl-CoA(4-) + phosphate in the intracellular. propanoyl-CoA:phosphate propanoyltransferase (EC 2.3.1.8, 2.3.1.n10), encoded by TKWG_22560. KEGG R00921.
- H2O + oxaloacetate + propionyl-CoA(4-) <=> H(+) + (2R,3S)-2-methylcitrate + CoA in the intracellular. propanoyl-CoA:oxaloacetate C-propanoyltransferase (thioester-hydrolysing, 1-carboxyethyl-forming) (EC 2.3.3.5, 4.1.3.31), encoded by TKWG_16615 or TKWG_19980. KEGG R00931.
- (2R,3S)-2-methylcitrate <=> (Z)-but-2-ene-1,2,3-tricarboxylate + H2O in the intracellular. 2-Hydroxybutane-1,2,3-tricarboxylate hydro-lyase (EC 4.2.1.79), encoded by TKWG_16620. KEGG R04424.
- (2S,3R)-3-hydroxybutane-1,2,3-tricarboxylate <=> (Z)-but-2-ene-1,2,3-tricarboxylate + H2O in the intracellular. (2S,3R)-3-Hydroxybutane-1,2,3-tricarboxylate hydro-lyase (EC 4.2.1.99), encoded by TKWG_16650. KEGG R04425.
- H2O + acryloyl-CoA(4-) <=> 3-hydroxypropanoyl-CoA(4-) in the intracellular. 3-Hydroxypropionyl-CoA hydro-lyase (EC 4.2.1.116, 4.2.1.17), encoded by TKWG_01905 or TKWG_04795 or TKWG_10020. KEGG R03045.
- ADP + phosphate + succinyl-CoA(5-) <=> CoA + succinate(2-) + ATP in the intracellular. Succinate:CoA ligase (ADP-forming) (EC 6.2.1.4, 6.2.1.5), encoded by TKWG_10865. KEGG R00405.
- H(+) + CoA + succinate(2-) + GTP <=> GDP(2-) + phosphate + succinyl-CoA(5-) in the intracellular. Succinate:CoA ligase (GDP-forming) (EC 6.2.1.4), encoded by TKWG_10865. KEGG R00432.